chitin derivatives degradation in Roseitalea porphyridii
Subsystem of Roseitalea-porphyridii (paromita98/RECONSTRUCTION-OF-GENOME-SCALE-METABOLIC-MODEL), a genome-scale metabolic model of Roseitalea porphyridii. It holds 4 reactions and 3 genes.

1. ATP:D-glucosamine 6-phosphotransferase (rxn01439_c0), EC 2.7.1.8
   ATP + GLUM → H+ + ADP + D-Glucosamine phosphate  (cytosol)
   Genes: NZ_CP036532_1_853105_852260
   KEGG R01961; MetaNetX MNXR100613

2. N-Acetyl-D-glucosamine-6-phosphate amidohydrolase (rxn01484_c0), EC 3.5.1.25, 3.5.1.80
   H2O + N-Acetyl-D-glucosamine 6-phosphate → Acetate + D-Glucosamine phosphate  (cytosol)
   Genes: NZ_CP036532_1_14170_15192 or NZ_CP036532_1_850163_849195
   KEGG R02059; MetaNetX MNXR95528

3. N-Acetyl-D-galactosamine 6-phosphate amidohydrolase (rxn03504_c0), EC 3.5.1.25, 3.5.1.80
   H2O + N-Acetyl-D-galactosamine 6-phosphate ⇌ Acetate + D-Galactosamine 6-phosphate  (cytosol)
   Genes: NZ_CP036532_1_14170_15192 or NZ_CP036532_1_850163_849195
   KEGG R05168; MetaNetX MNXR109369

4. N-Acetyl-D-glucosamine 1-phosphate 1,6-phosphomutase (rxn01505_c0), EC 5.4.2.3, 2.7.5.2
   N-Acetyl-D-glucosamine 6-phosphate ⇌ N-Acetyl-D-glucosamine1-phosphate  (cytosol)

Genes: NZ_CP036532_1_853105_852260, NZ_CP036532_1_14170_15192, NZ_CP036532_1_850163_849195